Pancreatic secretion - Bos javanicus (banteng)
KEGG pathway bjv04972
Organism: Bos javanicus (banteng) (Eukaryotes > Animals > Mammals > Artiodactyla)
Projected from a reference pathway through KEGG orthologs, so not all of it need apply to this organism.
Only part of this genome's gene assignments is listed here.
Class: Organismal Systems > Digestive system

The pancreas performs both exocrine and endocrine functions. The exocrine pancreas consists of two parts, the acinar and duct cells. The primary functions of pancreatic acinar cells are to synthesize and secrete digestive enzymes. Stimulation of the cell by secretagogues such as acetylcholine (ACh) and cholecystokinin (CCK) causes the generation of an intracellular Ca2+ signal. This signal, in turn, triggers the fusion of the zymogen granules with the apical plasma membrane, leading to the polarised secretion of the enzymes. The major task of pancreatic duct cells is the secretion of fluid and bicarbonate ions (HCO3-), which neutralize the acidity of gastric contents that enter the duodenum. An increase in intracellular cAMP by secretin is one of the major signals of pancreatic HCO3- secretion. Activation of the CFTR Cl- channel and the CFTR-dependent Cl-/HCO3- exchange activities is responsible for cAMP-induced HCO3- secretion.

Interactions and regulation (reference wiring, genes placed by orthology)
* Key: -> activation, -| inhibition, => induced expression, =| repressed expression, --- binding, -+- dissociation, ..> indirect effect, -/- lost interaction, ... state change.
* Acetylcholine -> CHRM3
* CHRM3 -> 133252724 [GNAQ]
* 133252724 [GNAQ] -> PLCB3 group (PLCB3, PLCB2, PLCB1, PLCB4)
* PLCB3 group -> Diacylglycerol; D-myo-Inositol 1,4,5-trisphosphate
* Diacylglycerol -> PRKCA/PRKCB/PRKCG
* D-myo-Inositol 1,4,5-trisphosphate -> ITPR1/ITPR2
* BST1 -> Cyclic ADP-ribose; Nicotinic acid adenine dinucleotide phosphate
* Cyclic ADP-ribose -> RYR2
* Nicotinic acid adenine dinucleotide phosphate -> TPCN2
* Calcium cation ..> KCNQ1
* Calcium cation -> KCNMA1
* Calcium cation -> RYR2
* SCTR -> GNAS/133259478 [GNAS]
* GNAS/133259478 [GNAS] -> ADCY1 group (ADCY1, ADCY2, ADCY3, ADCY4, ADCY5, ADCY6, ADCY7, ADCY8, ADCY9)
* ADCY1 group -> 3',5'-Cyclic AMP
* 3',5'-Cyclic AMP -> KCNMA1; CFTR (indirect effect)

Genes
* 133234317: phospholipase A2, membrane associated-like [K01047; EC 3.1.1.4]
* CPB1 (133248854): carboxypeptidase B [K01291; EC 3.4.17.2]
* 133233837: pancreatic endopeptidase E [K01345; EC 3.4.21.70]
* ATP1B1 (133227712): sodium/potassium-transporting ATPase subunit beta [K01540]
* ATP1B2 (133231395): sodium/potassium-transporting ATPase subunit beta [K01540]
* ATP1B4 (133242437): sodium/potassium-transporting ATPase subunit beta [K01540]
* ATP1B3 (133249407): sodium/potassium-transporting ATPase subunit beta [K01540]
* PRKCA (133232989): classical protein kinase C alpha type [K02677; EC 2.7.11.13]
* CHRM3 (133240344): muscarinic acetylcholine receptor M3 [K04131]
* RHOA (133235749): Ras homolog gene family, member A [K04513]
* SCTR (133261283): secretin receptor [K04588]
* GNAS (133259475): guanine nucleotide-binding protein G(s) subunit alpha [K04632]
* 133259478: guanine nucleotide-binding protein G(s) subunit alpha [K04632]
* 133252724: guanine nucleotide-binding protein G(q) subunit alpha [K04634]
* KCNQ1 (133241605): potassium voltage-gated channel KQT-like subfamily member 1 [K04926]
* KCNMA1 (133240496): potassium large conductance calcium-activated channel subfamily M alpha member 1 [K04936]
* ITPR1 (133235182): inositol 1,4,5-triphosphate receptor type 1 [K04958]
* ITPR2 (133247993): inositol 1,4,5-triphosphate receptor type 2 [K04959]
* RYR2 (133240343): ryanodine receptor 2 [K04962]
* CFTR (133246083): cystic fibrosis transmembrane conductance regulator [K05031; EC 5.6.1.6]
* CCK (133235100): cholecystokinin [K05226]
* SLC9A1 (133232457): solute carrier family 9 (sodium/hydrogen exchanger), member 1 [K05742]
* ATP2B4 (133227453): P-type Ca2+ transporter type 2B [K05850; EC 7.2.2.10]
* ATP2B2 (133235510): P-type Ca2+ transporter type 2B [K05850; EC 7.2.2.10]
* ATP2B3 (133242783): P-type Ca2+ transporter type 2B [K05850; EC 7.2.2.10]
* ATP2B1 (133247204): P-type Ca2+ transporter type 2B [K05850; EC 7.2.2.10]
* ATP2A2 (133228403): P-type Ca2+ transporter type 2A [K05853; EC 7.2.2.10]
* ATP2A3 (133231945): P-type Ca2+ transporter type 2A [K05853; EC 7.2.2.10]
* ATP2A1 (133238432): P-type Ca2+ transporter type 2A [K05853; EC 7.2.2.10]
* PLCB3 (133241372): phosphatidylinositol phospholipase C, beta [K05858; EC 3.1.4.11]
* PLCB2 (133256051): phosphatidylinositol phospholipase C, beta [K05858; EC 3.1.4.11]
* PLCB1 (133258896): phosphatidylinositol phospholipase C, beta [K05858; EC 3.1.4.11]
* PLCB4 (133258898): phosphatidylinositol phospholipase C, beta [K05858; EC 3.1.4.11]
* RAB27B (133237767): Ras-related protein Rab-27B [K07886]
* RAB8A (133250468): Ras-related protein Rab-8A [K07901]
* RAB11A (133255652): Ras-related protein Rab-11A [K07904]
* ADCY1 (133246280): adenylate cyclase 1 [K08041; EC 4.6.1.1]
* ADCY2 (133233764): adenylate cyclase 2 [K08042; EC 4.6.1.1]
* ADCY3 (133257352): adenylate cyclase 3 [K08043; EC 4.6.1.1]
* ADCY4 (133255752): adenylate cyclase 4 [K08044; EC 4.6.1.1]
* ADCY5 (133241582): adenylate cyclase 5 [K08045; EC 4.6.1.1]
* ADCY6 (133247454): adenylate cyclase 6 [K08046; EC 4.6.1.1]
* ADCY7 (133230152): adenylate cyclase 7 [K08047; EC 4.6.1.1]
* ADCY8 (133260332): adenylate cyclase 8 [K08048; EC 4.6.1.1]
* ADCY9 (133238190): adenylate cyclase 9 [K08049; EC 4.6.1.1]
* CPA3 (133248837): carboxypeptidase A3 [K08780; EC 3.4.17.1]
* SLC12A2 (133250980): solute carrier family 12 (sodium/potassium/chloride transporter), member 2 [K10951]
* CEL (133257692): bile salt-stimulated lipase [K12298; EC 3.1.1.3, 3.1.1.13]
* SLC4A4 (133249675): solute carrier family 4 (sodium bicarbonate cotransporter), member 4 [K13575]
* PNLIP (133239446): pancreatic triacylglycerol lipase [K14073; EC 3.1.1.3]
* 133239447: pancreatic lipase-related protein 1 [K14074; EC 3.1.1.3]
* 133239448: pancreatic lipase-related protein 2 [K14075; EC 3.1.1.3]
* TPCN2 (133241575): two pore calcium channel protein 2 [K14077]
* BST1 (133249878): ADP-ribosyl cyclase 2 [K18152; EC 3.2.2.6, 2.4.99.20]
* PRKCB (133238399): classical protein kinase C beta type [K19662; EC 2.7.11.13]
* PRKCG (133231035): classical protein kinase C gamma type [K19663; EC 2.7.11.13]
